One subsystem of 1968889.3 (emmamglass/ProbioticsAndWomensHealth), a genome-scale metabolic model of Streptococcus downii: 25 reactions and 33 genes.
The model file names no subsystems; reactions are grouped by the subsystem or pathway that their identifiers have in BiGG, VMH, KEGG or MetaCyc, so a group may be only a fragment of its pathway.
Gene identifiers with a prefix, such as sor:SOR_0990, appear to be sequence matches in KEGG and can belong to other species.

reaction | equation | compartment | EC | gene rule | PMID
Enzyme N6-(Dihydrolipoyl)Lysine:Nad+ Oxidoreductase; Dihydrolipoyl Dehydrogenase | Dihydrolipoamide-E + NAD <=> Enzyme N6-(lipoyl)lysine + NADH + H+ | cytosol | 1.8.1.4 | sor:SOR_0990 | -
ALCOHOL-DEHYDROG-RXN | Ethanol + NAD <=> Acetaldehyde + NADH + H+ | cytosol | 1.1.1.1, 1.1.1.71 | sni:INV104_18610 or sgo:SGO_1774 or sor:SOR_0187 | -
Salicin 6-phosphate glucohydrolase | Salicin-6P + H2O <=> Saligenin + beta-D-Glucose 6-phosphate | cytosol | 3.2.1.86 | soi:I872_07245 or stv:V470_08735 | -
Glucokinase | beta-D-Glucose + ATP <=> ADP + H+ + beta-D-Glucose 6-phosphate | cytosol | 2.7.1.1, 2.7.1.2 | cbe:Cbei_4565 or myl:C3E77_01360 or sor:SOR_0689 or care:LT85_3322 or fmo:C4N19_01680 | -
Arbutin 6-phosphate glucohydrolase | Arbutin-6P + H2O <=> Quinol + beta-D-Glucose 6-phosphate | cytosol | 3.2.1.86 | soi:I872_07245 or stv:V470_08735 | -
Glucose-6-Phosphate Isomerase | D-glucose-6-phosphate <=> beta-D-Glucose 6-phosphate | cytosol | 5.1.3.15, 5.3.1.9 | sor:SOR_0137 | -
Glucose-6-Phosphate Isomerase | beta-D-Glucose 6-phosphate <=> D-fructose-6-phosphate | cytosol | 5.3.1.9 | sor:SOR_0137 | -
Alpha-D-Glucose-1-Phosphate Phosphohydrolase | H2O + Glucose-1-phosphate => Phosphate + ALPHA-D-GLUCOSE | cytosol | 3.1.3.10 | snt:SPT_1884 | -
ATP:alpha-D-glucose 6-phosphotransferase | ALPHA-D-GLUCOSE + ATP <=> 6-O-phosphonato-alpha-D-glucopyranose + ADP + H+ | cytosol | 2.7.1.1, 2.7.1.2 | cbe:Cbei_4565 or myl:C3E77_01360 or sor:SOR_0689 or care:LT85_3322 or fmo:C4N19_01680 | -
RXN-6182 | 6-O-phosphonato-alpha-D-glucopyranose <=> 6-O-phosphonato-beta-D-fructofuranose | cytosol | 5.3.1.9 | sor:SOR_0137 | -
6-phosphofructokinase | ATP + 6-O-phosphonato-beta-D-fructofuranose <=> 1,6-di-O-phosphonato-beta-D-fructofuranose + ADP + H+ | cytosol | 2.7.1.11 | stv:V470_05360 | -
1,6-Diphosphofructose aldolase | 1,6-di-O-phosphonato-beta-D-fructofuranose <=> Glycerone-phosphate + Glyceraldehyde3-phosphate | cytosol | 4.1.2.13 | stv:V470_06985 | -
Triosephosphate Isomerase | Glyceraldehyde3-phosphate <=> Glycerone-phosphate | cytosol | 5.3.1.1 | sgw:D7D53_01530 | -
3-phosphoglyceraldehyde dehydrogenase | NAD + Phosphate + Glyceraldehyde3-phosphate <=> NADH + H+ + 1,3-Bisphospho-D-glycerate | cytosol | 1.2.1.12, 1.2.1.59 | stv:V470_00925 | -
3-PGK | 3-Phosphoglycerate + ATP <=> ADP + 1,3-Bisphospho-D-glycerate | cytosol | 2.7.2.3 | sor:SOR_0361 | -
D-glyceraldehyde 3-phosphate:NADP+ oxidoreductase | H2O + NADP + Glyceraldehyde3-phosphate <=> NADPH + 2 H+ + 3-Phosphoglycerate | cytosol | 1.2.1.9 | stv:V470_04430 | -
2-Phospho-D-glycerate 2,3-phosphomutase | 3-Phosphoglycerate <=> 2-Phospho-D-glycerate | cytosol | 5.4.2.1, 5.4.2.11, 5.4.2.12 | sip:N597_02125 | -
14-3-2-protein | 2-Phospho-D-glycerate <=> H2O + Phosphoenolpyruvate | cytosol | 4.2.1.11 | sor:SOR_0968 | -
ATP:pyruvate 2-O-phosphotransferase | ADP + Phosphoenolpyruvate + H+ <=> ATP + Pyruvate | cytosol | 2.7.1.40 | smb:smi_1005 | -
pyruvate dehydrogenase E1 component alpha subunit | Pyruvate + TPP + H+ => CO2 + 2-Hydroxyethyl-ThPP | cytosol | 1.2.4.1, 2.2.1.6, 4.1.1.1 | strn:SNAG_1626 or sor:SOR_0987 or sor:SOR_1679 or sgo:SGO_1132 | -
2-(alpha-Hydroxyethyl)thiamine diphosphate:lipoamide | Lipoamide + 2-Hydroxyethyl-ThPP <=> TPP + S-Acetyldihydrolipoamide | cytosol | 1.2.4.1 | sor:SOR_0987 or sgo:SGO_1132 | -
DIHYDLIPACETRANS-RXN | Acetyl-CoA + Dihydrolipoamide <=> CoA + S-Acetyldihydrolipoamide | cytosol | 2.3.1.12 | sor:SOR_0989 | -
(S)-Lactate:NAD+ oxidoreductase | L-Lactate + NAD <=> NADH + Pyruvate + H+ | cytosol | 1.1.1.27 | stv:V470_03880 | -
Aldose 1-epimerase | D-Glucose <=> beta-D-Glucose | cytosol | 5.1.3.3 | strn:SNAG_0119 or synp:Syn7502_02178 or ssv:SSU98_0443 | -
Phosphoglucomutase | Glucose-1-phosphate <=> D-glucose-6-phosphate | cytosol | 5.4.2.2, 5.4.2.5 | strn:SNAG_0961 or salx:SALLE_v1c03860 | -

Genes: stv:V470_00925, sor:SOR_0990, sor:SOR_0361, sgw:D7D53_01530, cbe:Cbei_4565, myl:C3E77_01360, sor:SOR_0689, care:LT85_3322, fmo:C4N19_01680, sni:INV104_18610, sgo:SGO_1774, sor:SOR_0187, strn:SNAG_1626, sor:SOR_0987, sor:SOR_1679, sgo:SGO_1132, smb:smi_1005, soi:I872_07245, stv:V470_08735, sip:N597_02125, stv:V470_05360, stv:V470_06985, snt:SPT_1884, strn:SNAG_0119, synp:Syn7502_02178, ssv:SSU98_0443, stv:V470_03880, sor:SOR_0137, strn:SNAG_0961, salx:SALLE_v1c03860, sor:SOR_0989, stv:V470_04430, sor:SOR_0968

Subsystem: Glycolysis / Gluconeogenesis